Organism: Musa acuminata
Source: MapMan bin assignment (PLAZA 5.0)

Genes assigned to this bin (3):
- Ma06_g26000
- Ma09_g27130
- Ma10_g09310

MapMan bin: Cell cycle organisation > cytokinesis > phragmoplast microtubule organization > phragmoplast integrity regulator (Kinesin-12)
Identifier: 13.4.3.7
Parent bin: Cell cycle organisation > cytokinesis > phragmoplast microtubule organization
